Pathway: Glycerophospholipid metabolism - Mustela lutreola (European mink)
KEGG pathway mlk00564
Organism: Mustela lutreola (European mink) (Eukaryotes > Animals > Mammals > Carnivora)
Projected from a reference pathway through KEGG orthologs, so not all of it need apply to this organism.
Class: Metabolism > Lipid metabolism

[Phosphatidylcholine (PC) biosynthesis, choline => PC (module M00090, complete in this genome)]
1) Choline => Choline phosphate. ATP + Choline <=> ADP + Choline phosphate (R01021, EC 2.7.1.32). Catalysed by choline/ethanolamine kinase: CHKB (131839670), CHKA (131816730).
2) Choline phosphate => CDP-choline. CTP + Choline phosphate <=> Diphosphate + CDP-choline (R01890, EC 2.7.7.15). Catalysed by choline-phosphate cytidylyltransferase: PCYT1B (131821293), PCYT1A (131824669).
3) CDP-choline => Phosphatidylcholine. CDP-choline + 1,2-Diacyl-sn-glycerol <=> CMP + Phosphatidylcholine (R01321, EC 2.7.8.2). Catalysed by diacylglycerol cholinephosphotransferase: CHPT1 (131839326); choline/ethanolamine phosphotransferase: CEPT1 (131809868).

[Phosphatidylcholine (PC) biosynthesis, PE => PC (module M00091, complete in this genome)]
1) Phosphatidylethanolamine => Phosphatidyl-N-methylethanolamine. S-Adenosyl-L-methionine + Phosphatidylethanolamine <=> S-Adenosyl-L-homocysteine + Phosphatidyl-N-methylethanolamine (R02056, EC 2.1.1.17). Catalysed by phosphatidylethanolamine/phosphatidyl-N-methylethanolamine N-methyltransferase: PEMT (131816169).
2) Phosphatidyl-N-methylethanolamine => Phosphatidyl-N-dimethylethanolamine. S-Adenosyl-L-methionine + Phosphatidyl-N-methylethanolamine <=> S-Adenosyl-L-homocysteine + Phosphatidyl-N-dimethylethanolamine (R03424, EC 2.1.1.71). Catalysed by phosphatidylethanolamine/phosphatidyl-N-methylethanolamine N-methyltransferase: PEMT.
3) Phosphatidyl-N-dimethylethanolamine => Phosphatidylcholine. S-Adenosyl-L-methionine + Phosphatidyl-N-dimethylethanolamine <=> S-Adenosyl-L-homocysteine + Phosphatidylcholine (R01320, EC 2.1.1.71). Catalysed by phosphatidylethanolamine/phosphatidyl-N-methylethanolamine N-methyltransferase: PEMT.

[Phosphatidylethanolamine (PE) biosynthesis, ethanolamine => PE (module M00092, complete in this genome)]
1) Ethanolamine => Ethanolamine phosphate. ATP + Ethanolamine <=> ADP + Ethanolamine phosphate (R01468, EC 2.7.1.82). Catalysed by ethanolamine kinase: ETNK1 (131838917), ETNK2 (131814273); choline/ethanolamine kinase: CHKB, CHKA.
2) Ethanolamine phosphate => CDP-ethanolamine. CTP + Ethanolamine phosphate <=> Diphosphate + CDP-ethanolamine (R02038, EC 2.7.7.14). Catalysed by ethanolamine-phosphate cytidylyltransferase: PCYT2 (131816833).
3) CDP-ethanolamine => Phosphatidylethanolamine. CDP-ethanolamine + 1,2-Diacyl-sn-glycerol <=> CMP + Phosphatidylethanolamine (R02057, EC 2.7.8.1). Catalysed by ethanolaminephosphotransferase: SELENOI (131807275); choline/ethanolamine phosphotransferase: CEPT1.

[Phosphatidylethanolamine (PE) biosynthesis, PA => PS => PE (module M00093, partly present)]
1) Phosphatidate => CDP-diacylglycerol. CTP + Phosphatidate <=> Diphosphate + CDP-diacylglycerol (R01799, EC 2.7.7.41). Catalysed by phosphatidate cytidylyltransferase: CDS2 (131808019), CDS1 (131831345).
2) CDP-diacylglycerol => Phosphatidylserine. Reaction R01800. No gene is listed for this step.
3) Phosphatidylserine => Phosphatidylethanolamine. Phosphatidylserine <=> Phosphatidylethanolamine + CO2 (R02055, EC 4.1.1.65). Catalysed by phosphatidylserine decarboxylase: PISD (131811901).

[Further reactions]
- Choline => Acetylcholine. Acetyl-CoA + Choline <=> CoA + Acetylcholine (R01023, EC 2.3.1.6). Catalysed by choline O-acetyltransferase: CHAT (131830310).
- Acetylcholine => Choline. Acetylcholine + H2O <=> Choline + Acetate (R01026, EC 3.1.1.7). Catalysed by acetylcholinesterase: ACHE (131820080).
- Choline phosphate => Choline. Choline phosphate + H2O <=> Choline + Orthophosphate (R06871, EC 3.1.3.75). Catalysed by phosphoethanolamine/phosphocholine phosphatase: PHOSPHO1 (131815901).
- Phosphatidylcholine => Phosphatidate. Phosphatidylcholine + H2O <=> Phosphatidate + Choline (R01310, EC 3.1.4.4). Catalysed by phospholipase D1/2: PLD2 (131816943), PLD1 (131824867); phospholipase D3/4: PLD4 (131837061), PLD3 (131817509).
- Phosphatidate => 1,2-Diacyl-sn-glycerol. Phosphatidate + H2O <=> 1,2-Diacyl-sn-glycerol + Orthophosphate (R02239, EC 3.1.3.4). Catalysed by phospholipid phosphatase: PLPP2 (131823140), PLPP3 (131808871), PLPP1 (131832236); phosphatidate phosphatase LPIN: LPIN2 (131811833), LPIN1 (131807361), LPIN3 (131807622); diacylglycerol diphosphate phosphatase / phosphatidate phosphatase: PLPP5 (131820409), PLPP4 (131830614).
- 1,2-Diacyl-sn-glycerol => Phosphatidate. ATP + 1,2-Diacyl-sn-glycerol <=> ADP + Phosphatidate (R02240, EC 2.7.1.107). Catalysed by diacylglycerol kinase (ATP): DGKA (131838618), DGKQ (131827287), DGKD (131827317), DGKZ (131811918), DGKH (131814025), DGKK (131821617), DGKB (131829451), DGKI (131829814), DGKE (131815957), DGKG (131824762).
- Phosphatidylcholine => 1-Acyl-sn-glycero-3-phosphocholine. Phosphatidylcholine + H2O <=> 1-Acyl-sn-glycero-3-phosphocholine + Fatty acid (R01315, EC 3.1.1.4). Catalysed by secretory phospholipase A2: PLA2G1B (131811328), PLA2G3 (131811472), 131819647, PLA2G12B (131828839), PLA2G12A (131829393), PLA2G2C (131809504), PLA2G2F (131809761), PLA2G2D (131809794), PLA2G5 (131809925), 131809933; phospholipase B1, membrane-associated: PLB1 (131840594); cytosolic phospholipase A2: PLA2G4B (131836152), PLA2G4E (131836157), PLA2G4D (131836158), PLA2G4F (131836160), PLA2G4A (131814320); calcium-independent phospholipase A2: PLA2G6 (131839467); HRAS-like suppressor 3: 131814359, 131814378.
- 1-Acyl-sn-glycero-3-phosphocholine => Phosphatidylcholine. Acyl-CoA + 1-Acyl-sn-glycero-3-phosphocholine <=> CoA + Phosphatidylcholine (R01318, EC 2.3.1.23). Catalysed by lysophosphatidylcholine acyltransferase / lyso-PAF acetyltransferase: LPCAT1 (131831544), LPCAT2 (131817523); lysophospholipid acyltransferase: LPCAT4 (131836054); lysophospholipid acyltransferase 5: LPCAT3 (131838477).
- Phosphatidylcholine => 2-Acyl-sn-glycero-3-phosphocholine. Phosphatidylcholine + H2O <=> 2-Acyl-sn-glycero-3-phosphocholine + Fatty acid (R01316, EC 3.1.1.32). Catalysed by HRAS-like suppressor 3: 131814359, 131814378.
- Phosphatidylcholine => 1-Acyl-sn-glycero-3-phosphocholine. Phosphatidylcholine + Sterol <=> 1-Acyl-sn-glycero-3-phosphocholine + Steryl ester (R02114, EC 2.3.1.43). Catalysed by lecithin-cholesterol acyltransferase: LCAT (131818649).
- 1-Acyl-sn-glycero-3-phosphocholine => sn-Glycero-3-phosphocholine. 1-Acyl-sn-glycero-3-phosphocholine + H2O <=> sn-Glycero-3-phosphocholine + Fatty acid (R02746, EC 3.1.1.5). Catalysed by lysophospholipase I: LYPLA1 (131826831); lysophospholipase III: PLA2G15 (131818519); phospholipase B1, membrane-associated: PLB1; lysophospholipid hydrolase: PNPLA7 (131812623), PNPLA6 (131823449).
- sn-Glycero-3-phosphocholine => sn-Glycerol 3-phosphate + Choline. sn-Glycero-3-phosphocholine + H2O <=> Choline + sn-Glycerol 3-phosphate (R01030, EC 3.1.4.2). Catalysed by glycerophosphocholine phosphodiesterase GPCPD1: GPCPD1 (131808023).
- sn-Glycerol 3-phosphate <=> Glycerone phosphate. sn-Glycerol 3-phosphate + NAD+ <=> Glycerone phosphate + NADH + H+ (R00842, EC 1.1.1.8). Catalysed by glycerol-3-phosphate dehydrogenase (NAD+): GPD1 (131838781), GPD1L (131824451).
- Glycerone phosphate => Acylglycerone phosphate. Acyl-CoA + Glycerone phosphate <=> CoA + Acylglycerone phosphate (R01013, EC 2.3.1.42). Catalysed by glyceronephosphate O-acyltransferase: GNPAT (131829089).
- 1-Acyl-sn-glycerol 3-phosphate => Phosphatidate. Phosphatidate + CoA <=> 1-Acyl-sn-glycerol 3-phosphate + Acyl-CoA (R02241, EC 2.3.1.51). Catalysed by lysophosphatidate acyltransferase: AGPAT1 (131834313), AGPAT2 (131812277); lysocardiolipin and lysophospholipid acyltransferase: LCLAT1 (131840571); lysophospholipid acyltransferase 1/2: MBOAT1 (131834796), MBOAT2 (131807408); lysophosphatidic acid acyltransferase / lysophosphatidylinositol acyltransferase: AGPAT3 (131825438), AGPAT4 (131833392); lysophosphatidiate acyltransferase: AGPAT5 (131820373).
- sn-Glycerol 3-phosphate <=> Glycerone phosphate. sn-Glycerol 3-phosphate + FAD <=> Glycerone phosphate + FADH2 (R00848, EC 1.1.5.3). Catalysed by glycerol-3-phosphate dehydrogenase: GPD2 (131827205).
- sn-Glycerol 3-phosphate => 1-Acyl-sn-glycerol 3-phosphate. sn-Glycerol 3-phosphate + Acyl-CoA <=> 1-Acyl-sn-glycerol 3-phosphate + CoA (R00851, EC 2.3.1.15). Catalysed by glycerol-3-phosphate O-acyltransferase 1/2: GPAT2 (131840463), GPAM (131830690); glycerol-3-phosphate O-acyltransferase 3/4: GPAT4 (131820372), GPAT3 (131813575).
- CDP-glycerol => sn-Glycerol 3-phosphate. CDP-glycerol + H2O <=> CMP + sn-Glycerol 3-phosphate (R00855, EC 3.6.1.16). Catalysed by manganese-dependent ADP-ribose/CDP-alcohol diphosphatase: ADPRM (131815586).
- Phosphatidylcholine => Phosphatidylserine. Phosphatidylcholine + L-Serine <=> Phosphatidylserine + Choline (R07377). Catalysed by phosphatidylserine synthase 1: PTDSS1 (131826577).
- Phosphatidylserine => 2-Acyl-sn-glycero-3-phosphoserine. Phosphatidylserine + H2O <=> 2-Acyl-sn-glycero-3-phosphoserine + Fatty acid (R04034, EC 3.1.1.111, 3.1.1.32). Catalysed by phosphatidylserine sn-1 acylhydrolase: PLA1A (131825086); HRAS-like suppressor 3: 131814359, 131814378.
- 2-Acyl-sn-glycero-3-phosphocholine => sn-Glycero-3-phosphocholine. 2-Acyl-sn-glycero-3-phosphocholine + H2O <=> sn-Glycero-3-phosphocholine + Fatty acid (R02747, EC 3.1.1.5). Catalysed by lysophospholipase II: LYPLA2 (131809724); phospholipase B1, membrane-associated: PLB1; lysophospholipid hydrolase: PNPLA7, PNPLA6.
- Phosphatidylethanolamine => Phosphatidate. Phosphatidylethanolamine + H2O <=> Ethanolamine + Phosphatidate (R02051, EC 3.1.4.4). Catalysed by phospholipase D1/2: PLD2, PLD1; phospholipase D3/4: PLD4, PLD3.
- Ethanolamine phosphate => Acetaldehyde. Ethanolamine phosphate + H2O <=> Acetaldehyde + Ammonia + Orthophosphate (R00748, EC 4.2.3.2). Catalysed by ethanolamine-phosphate phospho-lyase: ETNPPL (131829421).
- Ethanolamine phosphate => Ethanolamine. Ethanolamine phosphate + H2O <=> Ethanolamine + Orthophosphate (R06870, EC 3.1.3.75). Catalysed by phosphoethanolamine/phosphocholine phosphatase: PHOSPHO1.
- Phosphatidylethanolamine => 1-Acyl-sn-glycero-3-phosphoethanolamine. Phosphatidylethanolamine + H2O <=> 1-Acyl-sn-glycero-3-phosphoethanolamine + Fatty acid (R02053, EC 3.1.1.4). Catalysed by secretory phospholipase A2: PLA2G1B, PLA2G3, 131819647, PLA2G12B, PLA2G12A, PLA2G2C, PLA2G2F, PLA2G2D, PLA2G5, 131809933; phospholipase B1, membrane-associated: PLB1; cytosolic phospholipase A2: PLA2G4B, PLA2G4E, PLA2G4D, PLA2G4F, PLA2G4A; calcium-independent phospholipase A2: PLA2G6; HRAS-like suppressor 3: 131814359, 131814378.
- 1-Acyl-sn-glycero-3-phosphoethanolamine => sn-Glycero-3-phosphoethanolamine. 1-Acyl-sn-glycero-3-phosphoethanolamine + H2O <=> Fatty acid + sn-Glycero-3-phosphoethanolamine (R03416, EC 3.1.1.5). Catalysed by lysophospholipase I: LYPLA1; phospholipase B1, membrane-associated: PLB1; lysophospholipid hydrolase: PNPLA7, PNPLA6.
- sn-Glycero-3-phosphoethanolamine => Ethanolamine + sn-Glycerol 3-phosphate. sn-Glycero-3-phosphoethanolamine + H2O <=> Ethanolamine + sn-Glycerol 3-phosphate (R01470, EC 3.1.4.2). Catalysed by glycerophosphocholine phosphodiesterase GPCPD1: GPCPD1.
- 1-Acyl-sn-glycero-3-phosphoethanolamine => Phosphatidylethanolamine. Phosphatidylethanolamine + CoA <=> 1-Acyl-sn-glycero-3-phosphoethanolamine + Acyl-CoA (R04480, EC 2.3.1.23). Catalysed by lysophospholipid acyltransferase: LPCAT4; lysophospholipid acyltransferase 5: LPCAT3; lysophospholipid acyltransferase 1/2: MBOAT1, MBOAT2.
- Phosphatidylethanolamine => 2-Acyl-sn-glycero-3-phosphoethanolamine. Phosphatidylethanolamine + H2O <=> 2-Acyl-sn-glycero-3-phosphoethanolamine + Fatty acid (R02054, EC 3.1.1.32). Catalysed by HRAS-like suppressor 3: 131814359, 131814378.
- 2-Acyl-sn-glycero-3-phosphoethanolamine => sn-Glycero-3-phosphoethanolamine. 2-Acyl-sn-glycero-3-phosphoethanolamine + H2O <=> Fatty acid + sn-Glycero-3-phosphoethanolamine (R03417, EC 3.1.1.5). Catalysed by lysophospholipase II: LYPLA2; phospholipase B1, membrane-associated: PLB1; lysophospholipid hydrolase: PNPLA7, PNPLA6.
- Phosphatidylethanolamine => Phosphatidylserine. Phosphatidylethanolamine + L-Serine <=> Phosphatidylserine + Ethanolamine (R07376, EC 2.7.8.29). Catalysed by phosphatidylserine synthase 2: PTDSS2 (131818378).
- CDP-diacylglycerol => Phosphatidylglycerophosphate. CDP-diacylglycerol + sn-Glycerol 3-phosphate <=> CMP + Phosphatidylglycerophosphate (R01801, EC 2.7.8.5). Catalysed by CDP-diacylglycerol---glycerol-3-phosphate 3-phosphatidyltransferase: PGS1 (131816854).
- CDP-diacylglycerol + Phosphatidylglycerol => Cardiolipin. Phosphatidylglycerol + CDP-diacylglycerol <=> Cardiolipin + CMP (R02030, EC 2.7.8.41). Catalysed by cardiolipin synthase (CMP-forming): CRLS1 (131808031).
- Monolysocardiolipin => Cardiolipin. Acyl-CoA + Monolysocardiolipin <=> CoA + Cardiolipin (R09037, EC 2.3.1.-). Catalysed by monolysocardiolipin acyltransferase: TAFAZZIN (131821478); lysocardiolipin and lysophospholipid acyltransferase: LCLAT1.
- CDP-diacylglycerol => 1-Phosphatidyl-D-myo-inositol. CDP-diacylglycerol + myo-Inositol <=> CMP + 1-Phosphatidyl-D-myo-inositol (R01802, EC 2.7.8.11). Catalysed by CDP-diacylglycerol--inositol 3-phosphatidyltransferase: CDIPT (131820066).
- 1-Acylglycerophosphoinositol => 1-Phosphatidyl-D-myo-inositol. Acyl-CoA + 1-Acylglycerophosphoinositol <=> CoA + 1-Phosphatidyl-D-myo-inositol (R09034, EC 2.3.1.-). Catalysed by lysocardiolipin and lysophospholipid acyltransferase: LCLAT1; lysophospholipid acyltransferase 7: MBOAT7 (131818874); lysophosphatidic acid acyltransferase / lysophosphatidylinositol acyltransferase: AGPAT3, AGPAT4.
- 1-Acyl-sn-glycero-3-phosphoserine => Phosphatidylserine. Acyl-CoA + 1-Acyl-sn-glycero-3-phosphoserine <=> CoA + Phosphatidylserine (R09035, EC 2.3.1.-). Catalysed by lysophospholipid acyltransferase: LPCAT4; lysophospholipid acyltransferase 5: LPCAT3; lysophospholipid acyltransferase 1/2: MBOAT1, MBOAT2.
- 1-Acyl-sn-glycero-3-phosphoglycerol => Phosphatidylglycerol. Acyl-CoA + 1-Acyl-sn-glycero-3-phosphoglycerol <=> CoA + Phosphatidylglycerol (R09036, EC 2.3.1.-). Catalysed by lysophosphatidylcholine acyltransferase / lyso-PAF acetyltransferase: LPCAT1, LPCAT2; lysophospholipid acyltransferase: LPCAT4; lysocardiolipin and lysophospholipid acyltransferase: LCLAT1; lysophosphatidylglycerol acyltransferase 1: LPGAT1 (131814317).

[Compounds on the reference map, across all species]
Acyl-CoA; L-Serine; Acetaldehyde; sn-Glycerol 3-phosphate; Glycerone phosphate; Choline; Phosphatidylcholine; Ethanolamine; CDP-diacylglycerol; CDP-choline; Phosphatidylglycerol; Ethanolamine phosphate; Phosphatidylethanolamine; Phosphatidate; CDP-glycerol; CDP-ethanolamine; Choline phosphate; sn-Glycerol 1-phosphate; 1,2-Diacyl-sn-glycerol; sn-Glycero-3-phosphocholine; 1-Acyl-sn-glycerol 3-phosphate; 1-Phosphatidyl-D-myo-inositol; N-Methylethanolamine phosphate; sn-Glycero-3-phosphoethanolamine; Phosphatidyl-N-methylethanolamine; Acetylcholine; Phosphatidylserine; Acylglycerone phosphate; 1-Acylglycerophosphoinositol; L-Serine-phosphoethanolamine; Phosphatidylglycerophosphate; 2-Acyl-sn-glycerol 3-phosphate; 1-Acyl-sn-glycero-3-phosphocholine; 2-Acyl-sn-glycero-3-phosphocholine; Phosphatidyl-N-dimethylethanolamine; 1-Acyl-sn-glycero-3-phosphoethanolamine; 3-(O-Geranylgeranyl)-sn-glycerol 1-phosphate; 2,3-Bis-(O-geranylgeranyl)-sn-glycerol 1-phosphate; 2-Acyl-sn-glycero-3-phosphoethanolamine; 2-Acyl-sn-glycero-3-phosphoserine; Aminoacyl-phosphatidylglycerol; Cardiolipin; Triethanolamine; Diethanolamine; Phosphodimethylethanolamine; CDP-2,3-bis-(O-geranylgeranyl)-sn-glycerol; 1-Acyl-sn-glycero-3-phosphoserine; 1-Acyl-sn-glycero-3-phosphoglycerol; Monolysocardiolipin; Diacylglycerylhomoserine; Diacylglyceryl-N,N,N-trimethylhomoserine; 2,3-Bis-(O-geranylgeranyl)-sn-glycero-1-phospho-L-serine; 2,3-Bis-(O-phytanyl)-sn-glycerol 1-phosphate; Heptaprenylglyceryl phosphate; Heptaprenylglycerol; Diacetylheptaprenylglycerol

[Modules complete in this genome]
- Phosphatidylcholine (PC) biosynthesis, choline => PC (M00090)
- Phosphatidylcholine (PC) biosynthesis, PE => PC (M00091)
- Phosphatidylethanolamine (PE) biosynthesis, ethanolamine => PE (M00092)

[Related pathways]
- Glycolysis / Gluconeogenesis; Glycine, serine and threonine metabolism; Glycerolipid metabolism; Inositol phosphate metabolism; Glycosylphosphatidylinositol (GPI)-anchor biosynthesis; Ether lipid metabolism; Pyruvate metabolism
